# Biosynthesis of various plant secondary metabolites - Mahella australiensis
KEGG pathway mas00999
Organism: Mahella australiensis (Prokaryotes > Bacteria > Clostridia > Mahella)
Projected from a reference pathway through KEGG orthologs, so not all of it need apply to this organism.
Class: Metabolism > Biosynthesis of other secondary metabolites

[Reactions]
* L-Methionine => S-Adenosyl-L-methionine. Orthophosphate + Diphosphate + S-Adenosyl-L-methionine <=> ATP + L-Methionine + H2O (R00177, EC 2.5.1.6). Catalysed by S-adenosylmethionine synthetase: Mahau_1832.
* cis-beta-D-Glucosyl-2-hydroxycinnamate => cis-2-Hydroxycinnamate. cis-beta-D-Glucosyl-2-hydroxycinnamate + H2O <=> cis-2-Hydroxycinnamate + D-Glucose (R04998, EC 3.2.1.21). Catalysed by beta-glucosidase: Mahau_2031, Mahau_2066, Mahau_0643.
* 3-Dehydroshikimate => 3,5-Dehydroshikimate. 3-Dehydroshikimate + NADP+ <=> 3,5-Dehydroshikimate + NADPH + H+ (R12885, EC 1.1.1.25). Catalysed by shikimate dehydrogenase: Mahau_1122.
